Organism: Manihot esculenta
Source: MapMan bin assignment (MapMan store resource 540)

Tethering protein (5):
- LOC110613761 (synaptotagmin-1)
- LOC110618485 (synaptotagmin-3)
- LOC110615469 (synaptotagmin-2)
- LOC110621702 (synaptotagmin-3)
- LOC110624581 (synaptotagmin-3)

ER-anchored contact site protein (2):
LOC110621425 LOC110601834

Contact site modulator (5):
- LOC110610740 (vesicle-associated protein 4-1)
- LOC110604162 (vesicle-associated protein 4-2)
- LOC110605642 (vesicle-associated protein 4-2)
- LOC110627912 (vesicle-associated protein 4-1)
- LOC110602474 (vesicle-associated protein 4-1)

Contact protein (2):
- LOC110615618 (protein NETWORKED 3C)
- LOC110621761 (protein NETWORKED 3C)

Contact site protein (10):
- LOC110601174 (vesicle-associated protein 1-2)
- LOC110606139 (vesicle-associated protein 2-1)
- LOC110610193 (vesicle-associated protein 1-2)
- LOC110615702 (vesicle-associated protein 1-2)
- LOC110615959 (vesicle-associated protein 1-3)
- LOC110616336 (vesicle-associated protein 2-1)
- LOC110620212 (vesicle-associated protein 1-3)
- LOC110621062 (vesicle-associated protein 1-2)
- LOC110622164 (vesicle-associated protein 2-2)
- LOC110629876 (vesicle-associated protein 1-2)

MapMan bin: Cytoskeleton organisation > endoplasmic reticulum-cytoskeleton-plasma membrane interface
Identifier: 20.7
Parent bin: Cytoskeleton organisation
Child terms with annotated genes: Cytoskeleton organisation > endoplasmic reticulum-cytoskeleton-plasma membrane interface > membrane tethering protein (SYT1) (5); Cytoskeleton organisation > endoplasmic reticulum-cytoskeleton-plasma membrane interface > ER-anchored membrane contact site protein (SRC2) (2); Cytoskeleton organisation > endoplasmic reticulum-cytoskeleton-plasma membrane interface > contact site modulator (VST) (5); Cytoskeleton organisation > endoplasmic reticulum-cytoskeleton-plasma membrane interface > actin-cytoskeleton contact protein (NET3) (2); Cytoskeleton organisation > endoplasmic reticulum-cytoskeleton-plasma membrane interface > contact site protein (VAP27) (10)
